Tricarboxylic acid cycle in Acidisarcina polymorpha

Class: Carbohydrate metabolism. Proteins placed by automatic annotation (unreviewed entries).

Sub-pathway: (S)-malate from fumarate
Step 1 of 1: fumarate hydratase (EC 4.2.1.2). Genes: fumC (ACPOL_0381, A0A2Z5FSL7), fumC (ACPOL_0730, A0A2Z5FTE0), fumC (ACPOL_1858, A0A2Z5FWG4)
  (S)-malate = fumarate + H2O [RHEA:12460]

Sub-pathway: isocitrate from oxaloacetate
Step 1 of 2: citrate synthase (unknown stereospecificity) (EC 2.3.3.16); citrate (Si)-synthase (EC 2.3.3.1). Genes: ACPOL_1815 (A0A2Z5FXF2)
  oxaloacetate + acetyl-CoA + H2O = citrate + CoA + H(+) [RHEA:16845]
Step 2 of 2: aconitate hydratase (EC 4.2.1.3). Genes: ACPOL_2395 (A0A2Z5FZ09)
  citrate = D-threo-isocitrate [RHEA:10336]

Sub-pathway: succinate from succinyl-CoA (ligase route)
Step 1 of 1: succinate--CoA ligase (ADP-forming) (EC 6.2.1.5); succinate--CoA ligase (GDP-forming) (EC 6.2.1.4). Genes: sucD (ACPOL_3609, A0A2Z5G262), sucC (ACPOL_3610, A0A2Z5G2N2)
  succinate + ATP + CoA = succinyl-CoA + ADP + phosphate [RHEA:17661]
  GTP + succinate + CoA = succinyl-CoA + GDP + phosphate [RHEA:22120]
